3-deoxy-D-manno-octulosonate biosynthesis in Buttiauxella agrestis ATCC 33320

Class: Carbohydrate biosynthesis. Proteins placed by automatic annotation (unreviewed entries).

Sub-pathway: 3-deoxy-D-manno-octulosonate from D-ribulose 5-phosphate
Step 2 of 3: 3-deoxy-8-phosphooctulonate synthase (EC 2.5.1.55). Genes: kdsA (GBAG_1664, A0A085GEL5)
  D-arabinose 5-phosphate + phosphoenolpyruvate + H2O = 3-deoxy-alpha-D-manno-2-octulosonate-8-phosphate + phosphate [RHEA:14053]
Step 3 of 3: 3-deoxy-manno-octulosonate-8-phosphatase (EC 3.1.3.45). Genes: kdsC (GBAG_3675, A0A085G1V7)
  3-deoxy-alpha-D-manno-2-octulosonate-8-phosphate + H2O = 3-deoxy-alpha-D-manno-oct-2-ulosonate + phosphate [RHEA:11500]
